# Predicted complex CLEC12B-GCNT1
Organism: Homo sapiens
Complex Portal accession: CPX-24055

Components:
- GCNT1 (Beta-1,3-galactosyl-O-glycosyl-glycoprotein beta-1,6-N-acetylglucosaminyltransferase, UniProt Q02742)
- CLEC12B (C-type lectin domain family 12 member B, UniProt Q2HXU8)

hu.MAP: huMAP3_13490.1
Evidence: machine learning method evidence used in automatic assertion (ECO:0008004)